Pyridoxine 5'-phosphate biosynthesis in Oryzias latipes

Class: Cofactor biosynthesis. Proteins placed by automatic annotation (unreviewed entries).

Sub-pathway: pyridoxine 5'-phosphate from D-erythrose 4-phosphate
Step 3 of 5: phosphoserine transaminase (EC 2.6.1.52). Genes: ENSORLG00000001687.2 (H2L8B8)
  4-(phosphooxy)-L-threonine + 2-oxoglutarate = (R)-3-hydroxy-2-oxo-4-phosphooxybutanoate + L-glutamate [RHEA:16573]
  O-phospho-L-serine + 2-oxoglutarate = 3-phosphooxypyruvate + L-glutamate [RHEA:14329]
